Complex: Predicted complex BYSL-GALC-PARN-TRMT11 and others
Organism: Homo sapiens
Complex Portal accession: CPX-12003

Components:
- PARN (Poly(A)-specific ribonuclease PARN, UniProt O95453)
- GALC (Galactocerebrosidase, UniProt P54803)
- BYSL (Bystin, UniProt Q13895)
- TRMT11 (tRNA (guanine(10)-N(2))-methyltransferase TRMT11, UniProt Q7Z4G4)
- TRMT112 (Multifunctional methyltransferase subunit TRM112-like protein, UniProt Q9UI30)

hu.MAP: huMAP3_11023.1
Evidence: machine learning method evidence used in automatic assertion (ECO:0008004)